One carbon pool by folate - Acinetobacter lanii
KEGG pathway alj00670
Organism: Acinetobacter lanii (Prokaryotes > Bacteria > other Gammaproteobacteria > Acinetobacter)
The steps and any description are KEGG's general ones. This genome's genes are matched to them by orthology.
Class: Metabolism > Metabolism of cofactors and vitamins

[Betaine biosynthesis, choline => betaine (module M00555, complete in this genome)]
1) Choline => Betaine aldehyde. Choline + Acceptor <=> Betaine aldehyde + Reduced acceptor (R01025, EC 1.1.99.1). Catalysed by choline dehydrogenase: betA (G8D99_07995).
2) Betaine aldehyde => Betaine. Betaine aldehyde + NAD+ + H2O <=> Betaine + NADH + 2 H+ (R02565, EC 1.2.1.8). Catalysed by betaine-aldehyde dehydrogenase: betB (G8D99_07990). Alternatively: Betaine aldehyde + NADP+ + H2O <=> Betaine + NADPH + 2 H+ (R02566, EC 1.2.1.8). Catalysed by betaine-aldehyde dehydrogenase: betB.

[C1-unit interconversion, prokaryotes (module M00140, partly present)]
1) Tetrahydrofolate <=> 5,10-Methylenetetrahydrofolate. 5,10-Methylenetetrahydrofolate + Glycine + H2O <=> Tetrahydrofolate + L-Serine (R00945, EC 2.1.2.1). Catalysed by glycine hydroxymethyltransferase: G8D99_04880.
2) 5,10-Methylenetetrahydrofolate <=> 5,10-Methenyltetrahydrofolate. 5,10-Methylenetetrahydrofolate + NADP+ <=> 5,10-Methenyltetrahydrofolate + NADPH (R01220, EC 1.5.1.5). Catalysed by methylenetetrahydrofolate dehydrogenase (NADP+) / methenyltetrahydrofolate cyclohydrolase: folD (G8D99_04195).
3) 5,10-Methenyltetrahydrofolate <=> 10-Formyltetrahydrofolate. 5,10-Methenyltetrahydrofolate + H2O <=> 10-Formyltetrahydrofolate + H+ (R01655, EC 3.5.4.9). Catalysed by methylenetetrahydrofolate dehydrogenase (NADP+) / methenyltetrahydrofolate cyclohydrolase: folD.
4) 10-Formyltetrahydrofolate <=> Tetrahydrofolate. Reaction R00943. No gene is listed for this step.

[Methionine degradation (module M00035, partly present)]
1) L-Methionine => S-Adenosyl-L-methionine. Orthophosphate + Diphosphate + S-Adenosyl-L-methionine <=> ATP + L-Methionine + H2O (R00177, EC 2.5.1.6). Catalysed by S-adenosylmethionine synthetase: G8D99_06630.
2) S-Adenosyl-L-methionine => S-Adenosyl-L-homocysteine. Reaction R04858. No gene is listed for this step.
3) S-Adenosyl-L-homocysteine => L-Homocysteine. S-Adenosyl-L-homocysteine + H2O <=> Adenosine + L-Homocysteine (R00192, EC 3.13.2.1). Catalysed by adenosylhomocysteinase: G8D99_04715.
4) L-Serine + L-Homocysteine => L-Cystathionine. Reaction R01290. No gene is listed for this step.

[Further reactions]
* 5-Methyltetrahydrofolate <=> Tetrahydrofolate. 5-Methyltetrahydrofolate + L-Homocysteine <=> Tetrahydrofolate + L-Methionine (R00946, EC 2.1.1.13). Catalysed by 5-methyltetrahydrofolate--homocysteine methyltransferase: metH (G8D99_11605).
* 5,10-Methylenetetrahydrofolate <=> Dihydrofolate. dUMP + 5,10-Methylenetetrahydrofolate <=> Dihydrofolate + dTMP (R02101, EC 2.1.1.45). Catalysed by thymidylate synthase: thyA (G8D99_13040).
* Dihydrofolate <=> Tetrahydrofolate. Tetrahydrofolate + NAD+ <=> Dihydrofolate + NADH + H+ (R00936, EC 1.5.1.3). Catalysed by dihydrofolate reductase: G8D99_13045.
* Dihydrofolate <=> Tetrahydrofolate. Tetrahydrofolate + NADP+ <=> Dihydrofolate + NADPH + H+ (R00939, EC 1.5.1.3). Catalysed by dihydrofolate reductase: G8D99_13045.
* 5,10-Methylenetetrahydrofolate => 5-Methyltetrahydrofolate. 5-Methyltetrahydrofolate + NAD+ <=> 5,10-Methylenetetrahydrofolate + NADH + H+ (R07168, EC 1.5.1.54). Catalysed by methylenetetrahydrofolate reductase (NADH): metF (G8D99_04710), G8D99_10895.
* Folinic acid => 5,10-Methenyltetrahydrofolate. ATP + Folinic acid + H+ <=> ADP + Orthophosphate + 5,10-Methenyltetrahydrofolate (R02301, EC 6.3.3.2). Catalysed by 5-formyltetrahydrofolate cyclo-ligase: G8D99_10915.
* 5,10-Methenyltetrahydrofolate => Tetrahydrofolate. 5'-Phosphoribosylglycinamide + 5,10-Methenyltetrahydrofolate + H2O <=> 5'-Phosphoribosyl-N-formylglycinamide + Tetrahydrofolate (R04326, EC 2.1.2.2). Catalysed by phosphoribosylglycinamide formyltransferase 1: G8D99_10625.
* 10-Formyltetrahydrofolate => Tetrahydrofolate. 10-Formyltetrahydrofolate + H2O <=> Formate + Tetrahydrofolate (R00944, EC 3.5.1.10). Catalysed by formyltetrahydrofolate deformylase: purU (G8D99_13080).
* 10-Formyltetrahydrofolate <=> Tetrahydrofolate. 10-Formyltetrahydrofolate + 5'-Phosphoribosylglycinamide <=> Tetrahydrofolate + 5'-Phosphoribosyl-N-formylglycinamide (R04325, EC 2.1.2.2). Catalysed by phosphoribosylglycinamide formyltransferase 1: G8D99_10625.
* 10-Formyltetrahydrofolate <=> Tetrahydrofolate. 10-Formyltetrahydrofolate + 1-(5'-Phosphoribosyl)-5-amino-4-imidazolecarboxamide <=> Tetrahydrofolate + 1-(5'-Phosphoribosyl)-5-formamido-4-imidazolecarboxamide (R04560, EC 2.1.2.3). Catalysed by phosphoribosylaminoimidazolecarboxamide formyltransferase / IMP cyclohydrolase: purH (G8D99_05605).
* Folate => Tetrahydrofolate. Tetrahydrofolate + 2 NAD+ <=> Folate + 2 NADH + 2 H+ (R00937, EC 1.5.1.3). Catalysed by dihydrofolate reductase: G8D99_13045.
* Folate => Tetrahydrofolate. Tetrahydrofolate + 2 NADP+ <=> Folate + 2 NADPH + 2 H+ (R00940, EC 1.5.1.3). Catalysed by dihydrofolate reductase: G8D99_13045.
* Folate <=> Dihydrofolate. Dihydrofolate + NAD+ <=> Folate + NADH + H+ (R02235, EC 1.5.1.3). Catalysed by dihydrofolate reductase: G8D99_13045.
* Folate <=> Dihydrofolate. Dihydrofolate + NADP+ <=> Folate + NADPH + H+ (R02236, EC 1.5.1.3). Catalysed by dihydrofolate reductase: G8D99_13045.

[Other genes on the map]
* G8D99_02230: dihydrolipoyl dehydrogenase [K00382; EC 1.8.1.4]
* lpdA (G8D99_11025): dihydrolipoyl dehydrogenase [K00382; EC 1.8.1.4]
* gcvH (G8D99_07715): glycine cleavage system protein GcvH [K02437]

[Modules complete in this genome]
* Betaine biosynthesis, choline => betaine (M00555)
